D-ribose degradation in Brucella daejeonensis

Class: Carbohydrate metabolism. Proteins placed by automatic annotation (unreviewed entries).

Sub-pathway: D-ribose 5-phosphate from beta-D-ribopyranose
Step 2 of 2: ribokinase (EC 2.7.1.15). Genes: rbsK (FHS76_001065, A0A7W9AVE1)
  D-ribose + ATP = D-ribose 5-phosphate + ADP + H(+) [RHEA:13697]

Not placed at a step:
Member: deoxyribokinase (EC 2.7.1.229). Genes: deoK (FHS76_004269, A0A7W9END6)
  2-deoxy-D-ribose + ATP = 2-deoxy-D-ribose 5-phosphate + ADP + H(+) [RHEA:30871]
